UDP-N-acetyl-alpha-D-glucosamine biosynthesis in Deefgea piscis

Class: Nucleotide-sugar biosynthesis. Proteins placed by automatic annotation (unreviewed entries).

Sub-pathway: UDP-N-acetyl-alpha-D-glucosamine from N-acetyl-alpha-D-glucosamine 1-phosphate
Step 1 of 1: UDP-N-acetylglucosamine diphosphorylase (EC 2.7.7.23); glucosamine-1-phosphate N-acetyltransferase (EC 2.3.1.157). Genes: glmU (HQN60_06405, A0A6M8SQF2)
  N-acetyl-alpha-D-glucosamine 1-phosphate + UTP + H(+) = UDP-N-acetyl-alpha-D-glucosamine + diphosphate [RHEA:13509]
  alpha-D-glucosamine 1-phosphate + acetyl-CoA = N-acetyl-alpha-D-glucosamine 1-phosphate + CoA + H(+) [RHEA:13725]
